Organism: Pseudobdellovibrio exovorus JSS, genome GCF_000348725.1 (Bdellovibrionota); 2 of 46 orthologous groups of one pathway present.

- Cas1, CRISPR-Cas system-associated integrase Cas1 (COG1518): A11Q_RS04575 (WP_015469617.1, 297 aa)
- Cas9, CRISPR-Cas system type-II protein Cas9 (COG3513): A11Q_RS04580 (WP_015469618.1, 1027 aa)
Not found in this genome: Cas3 (COG1203), Csm5 (COG1332), Cmr4 (COG1336), Csm3 (COG1337), Cas2 (COG1343), Cas10 (COG1353), Cmr1 (COG1367), Csm2 (COG1421), Cas4 (COG1468), Csx1 (COG1517), Csm4 (COG1567), Cas6 (COG1583), Cmr6 (COG1604), Cas5 (COG1688), Cmr3 (COG1769), Cas7 (COG1857), Cas3 (COG2254), Cmr5 (COG3337), Csa3 (COG3415), Cas7 (COG3649), Csm6 (COG4006), Cas4 (COG4343), Cas6a (COG5551), Cas10d (COG5930), Cas12a (COG5931), Cas3f (COG5932), Cas5f (COG5933), Cas6e (COG5934), Cas6f (COG5935), Cas7f (COG5936), Cas8a4 (COG5937), Cas8b1 (COG5938), Cas8b2 (COG5939), Cas8b3 (COG5940), Cas8c (COG5941), Cas8e (COG5942), Cas8f (COG5943), Cas8g1 (COG5944), Csb1gr7 (COG5945), Csb5gr5 (COG5946), Csc1gr5 (COG5947), Csc2gr7 (COG5948), Cse2gr11 (COG5949), Csx10gr5 (COG5950)

Pathway or system: CRISPR-Cas system.
